EMBL GEMs Perlucidibaca aquatica BK296: Glycerophospholipid metabolism
Organism: Perlucidibaca aquatica BK296
110 reactions and 15 genes.
The model file names no subsystems; reactions are grouped by the subsystem or pathway that their identifiers have in BiGG, VMH, KEGG or MetaCyc, so a group may be only a fragment of its pathway.

reaction | equation | compartment | EC | gene rule | PMID
2-acyl-glycerophospho-ethanolamine acyltransferase (n-C14:0) | 2-Acyl-sn-glycero-3-phosphoethanolamine (n-C14:0) + ATP + Tetradecanoate (n-C14:0) → AMP + Phosphatidylethanolamine (ditetradecanoyl, n-C14:0) + Diphosphate | cytosol | - | - | -
2-acyl-glycerophospho-ethanolamine acyltransferase (n-C14:1) | 2-Acyl-sn-glycero-3-phosphoethanolamine (n-C14:1) + ATP + Tetradecenoate (n-C14:1) → AMP + Phosphatidylethanolamine (ditetradec-7-enoyl, n-C14:1) + Diphosphate | cytosol | - | - | -
Acyl-(acyl carrier protein):phosphate acyltransferase (C12:0) | Dodecanoyl-ACP (n-C12:0ACP) + H+ + Phosphate → Acyl carrier protein + Dodecanoly-phosphate (n-C12:0) | cytosol | - | WP_022956365.1 and WP_068859996.1 | -
Acyl-phosphate:glycerol-3-phosphate acyltransferase (C12:0) | Dodecanoly-phosphate (n-C12:0) + Glycerol 3-phosphate → 1-dodecanoyl-sn-glycerol 3-phosphate + H+ + Phosphate | cytosol | - | WP_068857971.1 | -
1-tetradecanoyl-sn-glycerol 3-phosphate O-acyltransferase (n-C12:0) | 1-dodecanoyl-sn-glycerol 3-phosphate + Dodecanoyl-ACP (n-C12:0ACP) → Acyl carrier protein + 1,2-didodecanoyl-sn-glycerol 3-phosphate | cytosol | 2.3.1.51 | WP_068857815.1 | -
CDP-diacylglycerol synthetase (n-C12:0) | CTP + H+ + 1,2-didodecanoyl-sn-glycerol 3-phosphate → CDP-1,2-didodecanoylglycerol + Diphosphate | cytosol | 2.7.7.41 | WP_068859800.1 | -
Phosphatidylglycerol synthase (n-C12:0) | CDP-1,2-didodecanoylglycerol + Glycerol 3-phosphate → CMP + H+ + Phosphatidylglycerophosphate (didodecanoyl, n-C12:0) | cytosol | 2.7.8.5 | WP_068860029.1 | -
Phosphatidylglycerol phosphate phosphatase (n-C14:0) | H2O + Phosphatidylglycerophosphate (didodecanoyl, n-C12:0) → Phosphatidylglycerol (didodecanoyl, n-C12:0) + Phosphate | cytosol | 3.1.3.27 | WP_068857497.1 | -
Phosphatidylserine syntase (n-C12:0) | CDP-1,2-didodecanoylglycerol + L-Serine → CMP + H+ + Phosphatidylserine (didodecanoyl, n-C12:0) | cytosol | 2.7.8.8 | WP_068861059.1 | -
Phosphatidylserine decarboxylase (n-C12:0) | H+ + Phosphatidylserine (didodecanoyl, n-C12:0) → CO2 + Phosphatidylethanolamine (didodecanoyl, n-C12:0) | cytosol | 4.1.1.65 | WP_068858031.1 | -
Acyl-(acyl carrier protein):phosphate acyltransferase (C14:0) | H+ + Myristoyl-ACP (n-C14:0ACP) + Phosphate → Acyl carrier protein + Tetradecanoyl-phosphate (n-C14:0) | cytosol | - | WP_022956365.1 and WP_068859996.1 | -
Acyl-phosphate:glycerol-3-phosphate acyltransferase (C14:0) | Glycerol 3-phosphate + Tetradecanoyl-phosphate (n-C14:0) → 1-tetradecanoyl-sn-glycerol 3-phosphate + H+ + Phosphate | cytosol | - | WP_068857971.1 | -
1-tetradecanoyl-sn-glycerol 3-phosphate O-acyltransferase (n-C14:0) | 1-tetradecanoyl-sn-glycerol 3-phosphate + Myristoyl-ACP (n-C14:0ACP) → Acyl carrier protein + 1,2-ditetradecanoyl-sn-glycerol 3-phosphate | cytosol | 2.3.1.51 | WP_068857815.1 | -
CDP-diacylglycerol synthetase (n-C14:0) | CTP + H+ + 1,2-ditetradecanoyl-sn-glycerol 3-phosphate → CDP-1,2-ditetradecanoylglycerol + Diphosphate | cytosol | 2.7.7.41 | WP_068859800.1 | -
Phosphatidylglycerol synthase (n-C14:0) | CDP-1,2-ditetradecanoylglycerol + Glycerol 3-phosphate → CMP + H+ + Phosphatidylglycerophosphate (ditetradecanoyl, n-C14:0) | cytosol | - | WP_068860029.1 | -
Phosphatidylglycerol phosphate phosphatase (n-C14:0) | H2O + Phosphatidylglycerophosphate (ditetradecanoyl, n-C14:0) → Phosphatidylglycerol (ditetradecanoyl, n-C14:0) + Phosphate | cytosol | - | WP_068857497.1 | -
Acyl-(acyl carrier protein):phosphate acyltransferase (C14:1) | H+ + Phosphate + Cis-tetradec-7-enoyl-[acyl-carrier protein] (n-C14:1) → Acyl carrier protein + Tetradecanoyl-phosphate (n-C14:1) | cytosol | - | WP_022956365.1 and WP_068859996.1 | -
Acyl-phosphate:glycerol-3-phosphate acyltransferase (C14:1) | Glycerol 3-phosphate + Tetradecanoyl-phosphate (n-C14:1) → 1-tetradec-7-enoyl-sn-glycerol 3-phosphate + H+ + Phosphate | cytosol | - | WP_068857971.1 | -
1-tetradec-7-enoyl-sn-glycerol 3-phosphate O-acyltransferase (n-C14:1) | 1-tetradec-7-enoyl-sn-glycerol 3-phosphate + Cis-tetradec-7-enoyl-[acyl-carrier protein] (n-C14:1) → Acyl carrier protein + 1,2-ditetradec-7-enoyl-sn-glycerol 3-phosphate | cytosol | 2.3.1.51 | WP_068857815.1 | -
CDP-diacylglycerol synthetase (n-C14:1) | CTP + H+ + 1,2-ditetradec-7-enoyl-sn-glycerol 3-phosphate → CDP-1,2-ditetradec-7-enoylglycerol + Diphosphate | cytosol | 2.7.7.41 | WP_068859800.1 | -
Phosphatidylglycerol synthase (n-C14:1) | CDP-1,2-ditetradec-7-enoylglycerol + Glycerol 3-phosphate → CMP + H+ + Phosphatidylglycerophosphate (ditetradec-7-enoyl, n-C14:1) | cytosol | - | WP_068860029.1 | -
Phosphatidylglycerol phosphate phosphatase (n-C14:1) | H2O + Phosphatidylglycerophosphate (ditetradec-7-enoyl, n-C14:1) → Phosphatidylglycerol (ditetradec-7-enoyl, n-C14:1) + Phosphate | cytosol | - | WP_068857497.1 | -
Acyl-(acyl carrier protein):phosphate acyltransferase (C16:0) | H+ + Palmitoyl-ACP (n-C16:0ACP) + Phosphate → Acyl carrier protein + Hexadecanoyl-phosphate (n-C16:0) | cytosol | - | WP_022956365.1 and WP_068859996.1 | -
Acyl-phosphate:glycerol-3-phosphate acyltransferase (C16:0) | Glycerol 3-phosphate + Hexadecanoyl-phosphate (n-C16:0) → 1-hexadecanoyl-sn-glycerol 3-phosphate + H+ + Phosphate | cytosol | - | WP_068857971.1 | -
1-hexadecanoyl-sn-glycerol 3-phosphate O-acyltransferase (n-C16:0) | 1-hexadecanoyl-sn-glycerol 3-phosphate + Palmitoyl-ACP (n-C16:0ACP) → Acyl carrier protein + 1,2-dihexadecanoyl-sn-glycerol 3-phosphate | cytosol | 2.3.1.51 | WP_068857815.1 or WP_082968791.1 or WP_082968796.1 | -
CDP-diacylglycerol synthetase (n-C16:0) | CTP + H+ + 1,2-dihexadecanoyl-sn-glycerol 3-phosphate → CDP-1,2-dihexadecanoylglycerol + Diphosphate | cytosol | 2.7.7.41 | WP_068859800.1 | -
Phosphatidylglycerol synthase (n-C16:0) | CDP-1,2-dihexadecanoylglycerol + Glycerol 3-phosphate → CMP + H+ + Phosphatidylglycerophosphate (dihexadecanoyl, n-C16:0) | cytosol | 2.7.8.5 | WP_068860029.1 | -
Phosphatidylglycerol phosphate phosphatase (n-C16:0) | H2O + Phosphatidylglycerophosphate (dihexadecanoyl, n-C16:0) → Phosphatidylglycerol (dihexadecanoyl, n-C16:0) + Phosphate | cytosol | 3.1.3.27 | WP_068857497.1 | -
Phosphatidylserine syntase (n-C16:0) | CDP-1,2-dihexadecanoylglycerol + L-Serine → CMP + H+ + Phosphatidylserine (dihexadecanoyl, n-C16:0) | cytosol | 2.7.8.8 | WP_068861059.1 | -
Phosphatidylserine decarboxylase (n-C16:0) | H+ + Phosphatidylserine (dihexadecanoyl, n-C16:0) → CO2 + Phosphatidylethanolamine (dihexadecanoyl, n-C16:0) | cytosol | 4.1.1.65 | WP_068858031.1 | -
Acyl-(acyl carrier protein):phosphate acyltransferase (C16:1) | H+ + Cis-hexadec-9-enoyl-[acyl-carrier protein] (n-C16:1) + Phosphate → Acyl carrier protein + Hexadecanoyl-phosphate (n-C16:1) | cytosol | - | WP_022956365.1 and WP_068859996.1 | -
Acyl-phosphate:glycerol-3-phosphate acyltransferase (C16:1) | Glycerol 3-phosphate + Hexadecanoyl-phosphate (n-C16:1) → 1-hexadec-9-enoyl-sn-glycerol 3-phosphate + H+ + Phosphate | cytosol | - | WP_068857971.1 | -
1-hexadec-7-enoyl-sn-glycerol 3-phosphate O-acyltransferase (n-C16:1) | 1-hexadec-9-enoyl-sn-glycerol 3-phosphate + Cis-hexadec-9-enoyl-[acyl-carrier protein] (n-C16:1) → Acyl carrier protein + 1,2-dihexadec-9-enoyl-sn-glycerol 3-phosphate | cytosol | 2.3.1.51 | WP_068857815.1 or WP_082968796.1 | -
CDP-diacylglycerol synthetase (n-C16:1) | CTP + H+ + 1,2-dihexadec-9-enoyl-sn-glycerol 3-phosphate → CDP-1,2-dihexadec-9-enoylglycerol + Diphosphate | cytosol | 2.7.7.41 | WP_068859800.1 | -
Phosphatidylglycerol synthase (n-C16:1) | CDP-1,2-dihexadec-9-enoylglycerol + Glycerol 3-phosphate → CMP + H+ + Phosphatidylglycerophosphate (dihexadec-9-enoyl, n-C16:1) | cytosol | 2.7.8.5 | WP_068860029.1 | -
Phosphatidylglycerol phosphate phosphatase (n-C16:1) | H2O + Phosphatidylglycerophosphate (dihexadec-9-enoyl, n-C16:1) → Phosphatidylglycerol (dihexadec-9-enoyl, n-C16:1) + Phosphate | cytosol | 3.1.3.27 | WP_068857497.1 | -
Phosphatidylserine syntase (n-C16:1) | CDP-1,2-dihexadec-9-enoylglycerol + L-Serine → CMP + H+ + Phosphatidylserine (dihexadec-9-enoyl, n-C16:1) | cytosol | 2.7.8.8 | WP_068861059.1 | -
Phosphatidylserine decarboxylase (n-C16:1) | H+ + Phosphatidylserine (dihexadec-9-enoyl, n-C16:1) → CO2 + Phosphatidylethanolamine (dihexadec-9enoyl, n-C16:1) | cytosol | 4.1.1.65 | WP_068858031.1 | -
Acyl-(acyl carrier protein):phosphate acyltransferase (C18:0) | H+ + Octadecanoyl-ACP (n-C18:0ACP) + Phosphate → Acyl carrier protein + Octadecanoyl-phosphate (n-C18:0) | cytosol | - | WP_022956365.1 and WP_068859996.1 | -
Acyl-phosphate:glycerol-3-phosphate acyltransferase (C18:0) | Glycerol 3-phosphate + Octadecanoyl-phosphate (n-C18:0) → 1-octadecanoyl-sn-glycerol 3-phosphate + H+ + Phosphate | cytosol | - | WP_068857971.1 | -
1-octadecanoyl-sn-glycerol 3-phosphate O-acyltransferase (n-C18:0) | 1-octadecanoyl-sn-glycerol 3-phosphate + Octadecanoyl-ACP (n-C18:0ACP) → Acyl carrier protein + 1,2-dioctadecanoyl-sn-glycerol 3-phosphate | cytosol | 2.3.1.51 | WP_068857815.1 or WP_082968796.1 | -
CDP-diacylglycerol synthetase (n-C18:0) | CTP + H+ + 1,2-dioctadecanoyl-sn-glycerol 3-phosphate → CDP-1,2-dioctadecanoylglycerol + Diphosphate | cytosol | 2.7.7.41 | WP_068859800.1 | -
Phosphatidylglycerol synthase (n-C18:0) | CDP-1,2-dioctadecanoylglycerol + Glycerol 3-phosphate → CMP + H+ + Phosphatidylglycerophosphate (dioctadecanoyl, n-C18:0) | cytosol | 2.7.8.5 | WP_068860029.1 | -
Phosphatidylglycerol phosphate phosphatase (n-C18:0) | H2O + Phosphatidylglycerophosphate (dioctadecanoyl, n-C18:0) → Phosphatidylglycerol (dioctadecanoyl, n-C18:0) + Phosphate | cytosol | 3.1.3.27 | WP_068857497.1 | -
Phosphatidylserine syntase (n-C18:0) | CDP-1,2-dioctadecanoylglycerol + L-Serine → CMP + H+ + Phosphatidylserine (dioctadecanoyl, n-C18:0) | cytosol | 2.7.8.8 | WP_068861059.1 | -
Phosphatidylserine decarboxylase (n-C18:0) | H+ + Phosphatidylserine (dioctadecanoyl, n-C18:0) → CO2 + Phosphatidylethanolamine (dioctadecanoyl, n-C18:0) | cytosol | 4.1.1.65 | WP_068858031.1 | -
Acyl-(acyl carrier protein):phosphate acyltransferase (C18:1) | H+ + Cis-octadec-11-enoyl-[acyl-carrier protein] (n-C18:1) + Phosphate → Acyl carrier protein + Octadecanoyl-phosphate (n-C18:1) | cytosol | - | WP_022956365.1 and WP_068859996.1 | -
Acyl-phosphate:glycerol-3-phosphate acyltransferase (C18:1) | Glycerol 3-phosphate + Octadecanoyl-phosphate (n-C18:1) → 1-octadec-11-enoyl-sn-glycerol 3-phosphate + H+ + Phosphate | cytosol | - | WP_068857971.1 | -
1-octadec-7-enoyl-sn-glycerol 3-phosphate O-acyltransferase (n-C18:1) | 1-octadec-11-enoyl-sn-glycerol 3-phosphate + Cis-octadec-11-enoyl-[acyl-carrier protein] (n-C18:1) → Acyl carrier protein + 1,2-dioctadec-11-enoyl-sn-glycerol 3-phosphate | cytosol | 2.3.1.51 | WP_068857815.1 or WP_082968796.1 | -
CDP-diacylglycerol synthetase (n-C18:1) | CTP + H+ + 1,2-dioctadec-11-enoyl-sn-glycerol 3-phosphate → CDP-1,2-dioctadec-11-enoylglycerol + Diphosphate | cytosol | 2.7.7.41 | WP_068859800.1 | -
Phosphatidylglycerol synthase (n-C18:1) | CDP-1,2-dioctadec-11-enoylglycerol + Glycerol 3-phosphate → CMP + H+ + Phosphatidylglycerophosphate (dioctadec-11-enoyl, n-C18:1) | cytosol | 2.7.8.5 | WP_068860029.1 | -
Phosphatidylglycerol phosphate phosphatase (n-C18:1) | H2O + Phosphatidylglycerophosphate (dioctadec-11-enoyl, n-C18:1) → Phosphatidylglycerol (dioctadec-11-enoyl, n-C18:1) + Phosphate | cytosol | 3.1.3.27 | WP_068857497.1 | -
Phosphatidylserine syntase (n-C18:1) | CDP-1,2-dioctadec-11-enoylglycerol + L-Serine → CMP + H+ + Phosphatidylserine (dioctadec-11-enoyl, n-C18:1) | cytosol | 2.7.8.8 | WP_068861059.1 | -
Phosphatidylserine decarboxylase (n-C18:1) | H+ + Phosphatidylserine (dioctadec-11-enoyl, n-C18:1) → CO2 + Phosphatidylethanolamine (dioctadec-11-enoyl, n-C18:1) | cytosol | 4.1.1.65 | WP_068858031.1 | -
Diacylglycerol kinase (n-C16:1) | 1,2-Diacyl-sn-glycerol (dihexadec-9-enoyl, n-C16:1) + ATP → ADP + H+ + 1,2-dihexadec-9-enoyl-sn-glycerol 3-phosphate | cytosol | - | - | -
Glycerol-3-phosphate acyltransferase (C12:0) | Dodecanoyl-ACP (n-C12:0ACP) + Glycerol 3-phosphate → 1-dodecanoyl-sn-glycerol 3-phosphate + Acyl carrier protein | cytosol | 2.3.1.15 | WP_068858492.1 | -
Glycerol-3-phosphate acyltransferase (C16:0) | Glycerol 3-phosphate + Palmitoyl-ACP (n-C16:0ACP) → 1-hexadecanoyl-sn-glycerol 3-phosphate + Acyl carrier protein | cytosol | 2.3.1.15 | WP_068858492.1 | -
Glycerol-3-phosphate acyltransferase (C16:1) | Glycerol 3-phosphate + Cis-hexadec-9-enoyl-[acyl-carrier protein] (n-C16:1) → 1-hexadec-9-enoyl-sn-glycerol 3-phosphate + Acyl carrier protein | cytosol | 2.3.1.15 | WP_068858492.1 | -
Glycerol-3-phosphate acyltransferase (C18:0) | Glycerol 3-phosphate + Octadecanoyl-ACP (n-C18:0ACP) → 1-octadecanoyl-sn-glycerol 3-phosphate + Acyl carrier protein | cytosol | 2.3.1.15 | WP_068858492.1 | -
Glycerol-3-phosphate acyltransferase (C18:1) | Glycerol 3-phosphate + Cis-octadec-11-enoyl-[acyl-carrier protein] (n-C18:1) → 1-octadec-11-enoyl-sn-glycerol 3-phosphate + Acyl carrier protein | cytosol | 2.3.1.15 | WP_068858492.1 | -
Glycerol-3-phosphate dehydrogenase (NAD) | Glycerol 3-phosphate + NAD+ ⇌ Dihydroxyacetone phosphate + H+ + NADH | cytosol | 1.1.1.94 | WP_068860025.1 | -
Glycerol 3 phosphate dehydrogenase  menaquinone 7 | Glycerol 3-phosphate + Menaquinone 7 → Dihydroxyacetone phosphate + Menaquinol 7 | cytosol | - | WP_068860025.1 | -
Phosphatidylglycerol phosphate phosphatase (periplasm, n-C14:0) | H2O + Phosphatidylglycerophosphate (didodecanoyl, n-C12:0) → Phosphatidylglycerol (didodecanoyl, n-C12:0) + Phosphate | periplasm | 3.1.3.27 | WP_068857497.1 | -
Cardiolipin synthase (periplasmic, n-C12:0) | 2 Phosphatidylglycerol (didodecanoyl, n-C12:0) ⇌ Cardiolipin (tetradodecanoyl, n-C12:0) + Glycerol | periplasm | - | WP_082968693.1 | -
Cardiolipin hydrolase (periplasm, n-C12:0) | Cardiolipin (tetradodecanoyl, n-C12:0) + H2O → H+ + 1,2-didodecanoyl-sn-glycerol 3-phosphate + Phosphatidylglycerol (didodecanoyl, n-C12:0) | periplasm | - | - | -
Phospholipase A2 (phosphatidate, n-C12:0) (periplasm) | H2O + 1,2-didodecanoyl-sn-glycerol 3-phosphate → 1-dodecanoyl-sn-glycerol 3-phosphate + Dodecanoate (n-C12:0) + H+ | periplasm | 3.1.1.4 | - | -
Lysophospholipase L1 (2-acylglycerophosphotidate, n-C12:0) (periplasm) | 1-dodecanoyl-sn-glycerol 3-phosphate + H2O → Dodecanoate (n-C12:0) + Glycerol 3-phosphate + H+ | periplasm | 3.1.1.5 | WP_068860651.1 | -
Cardiolipin synthase (periplasmic, n-C14:0) | 2 Phosphatidylglycerol (ditetradecanoyl, n-C14:0) ⇌ Cardiolipin (tetratetradecanoyl, n-C14:0) + Glycerol | periplasm | - | WP_082968693.1 | -
Cardiolipin hydrolase (periplasm, n-C14:0) | Cardiolipin (tetratetradecanoyl, n-C14:0) + H2O → H+ + 1,2-ditetradecanoyl-sn-glycerol 3-phosphate + Phosphatidylglycerol (ditetradecanoyl, n-C14:0) | periplasm | - | - | -
Phospholipase A2 (phosphatidate, n-C14:0) (periplasm) | H2O + 1,2-ditetradecanoyl-sn-glycerol 3-phosphate → 1-tetradecanoyl-sn-glycerol 3-phosphate + H+ + Tetradecanoate (n-C14:0) | periplasm | 3.1.1.4 | - | -
Lysophospholipase L1 (2-acylglycerophosphotidate, n-C14:0) (periplasm) | 1-tetradecanoyl-sn-glycerol 3-phosphate + H2O → Glycerol 3-phosphate + H+ + Tetradecanoate (n-C14:0) | periplasm | 3.1.1.5 | WP_068860651.1 | -
Cardiolipin synthase (periplasmic, n-C14:1) | 2 Phosphatidylglycerol (ditetradec-7-enoyl, n-C14:1) ⇌ Cardiolipin (tetratetradec-7-enoyl, n-C14:1) + Glycerol | periplasm | - | WP_082968693.1 | -
Cardiolipin hydrolase (periplasm, n-C14:1) | Cardiolipin (tetratetradec-7-enoyl, n-C14:1) + H2O → H+ + 1,2-ditetradec-7-enoyl-sn-glycerol 3-phosphate + Phosphatidylglycerol (ditetradec-7-enoyl, n-C14:1) | periplasm | - | - | -
Phospholipase A2 (phosphatidate, n-C14:1) (periplasm) | H2O + 1,2-ditetradec-7-enoyl-sn-glycerol 3-phosphate → 1-tetradec-7-enoyl-sn-glycerol 3-phosphate + H+ + Tetradecenoate (n-C14:1) | periplasm | 3.1.1.4 | - | -
Lysophospholipase L1 (2-acylglycerophosphotidate, n-C14:1) (periplasm) | 1-tetradec-7-enoyl-sn-glycerol 3-phosphate + H2O → Glycerol 3-phosphate + H+ + Tetradecenoate (n-C14:1) | periplasm | 3.1.1.5 | WP_068860651.1 | -
Cardiolipin synthase (periplasmic, n-C16:0) | 2 Phosphatidylglycerol (dihexadecanoyl, n-C16:0) ⇌ Cardiolipin (tetrahexadecanoyl, n-C16:0) + Glycerol | periplasm | - | WP_082968693.1 | -
Cardiolipin hydrolase (periplasm, n-C16:0) | Cardiolipin (tetrahexadecanoyl, n-C16:0) + H2O → H+ + 1,2-dihexadecanoyl-sn-glycerol 3-phosphate + Phosphatidylglycerol (dihexadecanoyl, n-C16:0) | periplasm | - | - | -
Phospholipase A2 (phosphatidate, n-C16:0) (periplasm) | H2O + 1,2-dihexadecanoyl-sn-glycerol 3-phosphate → 1-hexadecanoyl-sn-glycerol 3-phosphate + H+ + Hexadecanoate (n-C16:0) | periplasm | 3.1.1.4 | - | -
Lysophospholipase L1 (2-acylglycerophosphotidate, n-C16:0) (periplasm) | 1-hexadecanoyl-sn-glycerol 3-phosphate + H2O → Glycerol 3-phosphate + H+ + Hexadecanoate (n-C16:0) | periplasm | 3.1.1.5 | WP_068860651.1 | -
Cardiolipin synthase (periplasmic, n-C16:1) | 2 Phosphatidylglycerol (dihexadec-9-enoyl, n-C16:1) ⇌ Cardiolipin (tetrahexadec-9-enoyl, n-C16:1) + Glycerol | periplasm | - | WP_082968693.1 | -
Cardiolipin hydrolase (periplasm, n-C16:1) | Cardiolipin (tetrahexadec-9-enoyl, n-C16:1) + H2O → H+ + 1,2-dihexadec-9-enoyl-sn-glycerol 3-phosphate + Phosphatidylglycerol (dihexadec-9-enoyl, n-C16:1) | periplasm | - | - | -
Phosphatidate phosphatase (periplasmic, n-C16:1) | H2O + 1,2-dihexadec-9-enoyl-sn-glycerol 3-phosphate → 1,2-Diacyl-sn-glycerol (dihexadec-9-enoyl, n-C16:1) + Phosphate | periplasm | - | - | -
Phospholipase A2 (phosphatidate, n-C16:1) (periplasm) | H2O + 1,2-dihexadec-9-enoyl-sn-glycerol 3-phosphate → 1-hexadec-9-enoyl-sn-glycerol 3-phosphate + H+ + Hexadecenoate (n-C16:1) | periplasm | - | - | -
Lysophospholipase L1 (2-acylglycerophosphotidate, n-C16:1) (periplasm) | 1-hexadec-9-enoyl-sn-glycerol 3-phosphate + H2O → Glycerol 3-phosphate + H+ + Hexadecenoate (n-C16:1) | periplasm | - | WP_068860651.1 | -
Cardiolipin synthase (periplasmic, n-C18:0) | 2 Phosphatidylglycerol (dioctadecanoyl, n-C18:0) ⇌ Cardiolipin (tetraoctadecanoyl, n-C18:0) + Glycerol | periplasm | - | WP_082968693.1 | -
Cardiolipin hydrolase (periplasm, n-C18:0) | Cardiolipin (tetraoctadecanoyl, n-C18:0) + H2O → H+ + 1,2-dioctadecanoyl-sn-glycerol 3-phosphate + Phosphatidylglycerol (dioctadecanoyl, n-C18:0) | periplasm | - | - | -
Phospholipase A2 (phosphatidate, n-C18:0) (periplasm) | H2O + 1,2-dioctadecanoyl-sn-glycerol 3-phosphate → 1-octadecanoyl-sn-glycerol 3-phosphate + H+ + Octadecanoate (n-C18:0) | periplasm | 3.1.1.4 | - | -
Lysophospholipase L1 (2-acylglycerophosphotidate, n-C18:0) (periplasm) | 1-octadecanoyl-sn-glycerol 3-phosphate + H2O → Glycerol 3-phosphate + H+ + Octadecanoate (n-C18:0) | periplasm | 3.1.1.5 | WP_068860651.1 | -
Cardiolipin synthase (periplasmic, n-C18:1) | 2 Phosphatidylglycerol (dioctadec-11-enoyl, n-C18:1) ⇌ Cardiolipin (tetraoctadec-11-enoyl, n-C18:1) + Glycerol | periplasm | - | WP_082968693.1 | -
Cardiolipin hydrolase (periplasm, n-C18:1) | Cardiolipin (tetraoctadec-11-enoyl, n-C18:1) + H2O → H+ + 1,2-dioctadec-11-enoyl-sn-glycerol 3-phosphate + Phosphatidylglycerol (dioctadec-11-enoyl, n-C18:1) | periplasm | - | - | -
Phospholipase A2 (phosphatidate, n-C18:1) (periplasm) | H2O + 1,2-dioctadec-11-enoyl-sn-glycerol 3-phosphate → 1-octadec-11-enoyl-sn-glycerol 3-phosphate + H+ + Octadecenoate (n-C18:1) | periplasm | - | - | -
Lysophospholipase L1 (2-acylglycerophosphotidate, n-C18:1) (periplasm) | 1-octadec-11-enoyl-sn-glycerol 3-phosphate + H2O → Glycerol 3-phosphate + H+ + Octadecenoate (n-C18:1) | periplasm | - | WP_068860651.1 | -
Phosphatidylglycerol phosphate phosphatase (periplasm, n-C14:0) | H2O + Phosphatidylglycerophosphate (ditetradecanoyl, n-C14:0) → Phosphatidylglycerol (ditetradecanoyl, n-C14:0) + Phosphate | periplasm | - | WP_068857497.1 | -
Phosphatidylglycerol phosphate phosphatase (periplasm, n-C14:1) | H2O + Phosphatidylglycerophosphate (ditetradec-7-enoyl, n-C14:1) → Phosphatidylglycerol (ditetradec-7-enoyl, n-C14:1) + Phosphate | periplasm | - | WP_068857497.1 | -
Phosphatidylglycerol phosphate phosphatase (periplasm, n-C16:0) | H2O + Phosphatidylglycerophosphate (dihexadecanoyl, n-C16:0) → Phosphatidylglycerol (dihexadecanoyl, n-C16:0) + Phosphate | periplasm | 3.1.3.27 | WP_068857497.1 | -
Phosphatidylglycerol phosphate phosphatase (periplasm, n-C16:1) | H2O + Phosphatidylglycerophosphate (dihexadec-9-enoyl, n-C16:1) → Phosphatidylglycerol (dihexadec-9-enoyl, n-C16:1) + Phosphate | periplasm | 3.1.3.27 | WP_068857497.1 | -
Phosphatidylglycerol phosphate phosphatase (periplasm, n-C18:0) | H2O + Phosphatidylglycerophosphate (dioctadecanoyl, n-C18:0) → Phosphatidylglycerol (dioctadecanoyl, n-C18:0) + Phosphate | periplasm | 3.1.3.27 | WP_068857497.1 | -
Phosphatidylglycerol phosphate phosphatase (periplasm, n-C18:1) | H2O + Phosphatidylglycerophosphate (dioctadec-11-enoyl, n-C18:1) → Phosphatidylglycerol (dioctadec-11-enoyl, n-C18:1) + Phosphate | periplasm | 3.1.3.27 | WP_068857497.1 | -
Phospholipase A1 (phosphatidylethanolamine, n-C14:0) (periplasm) | H2O + Phosphatidylethanolamine (ditetradecanoyl, n-C14:0) → 2-Acyl-sn-glycero-3-phosphoethanolamine (n-C14:0) + H+ + Tetradecanoate (n-C14:0) | periplasm | - | - | -
Phospholipase A1 (phosphatidylethanolamine, n-C14:1) (periplasm) | H2O + Phosphatidylethanolamine (ditetradec-7-enoyl, n-C14:1) → 2-Acyl-sn-glycero-3-phosphoethanolamine (n-C14:1) + H+ + Tetradecenoate (n-C14:1) | periplasm | - | - | -
Phospholipase A2 (phosphatidylethanolamine, n-C12:0) (periplasm) | H2O + Phosphatidylethanolamine (didodecanoyl, n-C12:0) → 1-Acyl-sn-glycero-3-phosphoethanolamine (n-C12:0) + Dodecanoate (n-C12:0) + H+ | periplasm | - | - | -
Lysophospholipase L1 (2-acylglycerophosphoethanolamine, n-C12:0) (periplasm) | 1-Acyl-sn-glycero-3-phosphoethanolamine (n-C12:0) + H2O → Dodecanoate (n-C12:0) + Sn-Glycero-3-phosphoethanolamine + H+ | periplasm | - | WP_068860651.1 | -
Phospholipase A2 (phosphatidylethanolamine, n-C16:0) (periplasm) | H2O + Phosphatidylethanolamine (dihexadecanoyl, n-C16:0) → 1-Acyl-sn-glycero-3-phosphoethanolamine (n-C16:0) + H+ + Hexadecanoate (n-C16:0) | periplasm | - | - | -
Lysophospholipase L1 (2-acylglycerophosphoethanolamine, n-C16:0) (periplasm) | 1-Acyl-sn-glycero-3-phosphoethanolamine (n-C16:0) + H2O → Sn-Glycero-3-phosphoethanolamine + H+ + Hexadecanoate (n-C16:0) | periplasm | - | WP_068860651.1 | -
Phospholipase A2 (phosphatidylethanolamine, n-C16:1) (periplasm) | H2O + Phosphatidylethanolamine (dihexadec-9enoyl, n-C16:1) → 1-Acyl-sn-glycero-3-phosphoethanolamine (n-C16:1) + H+ + Hexadecenoate (n-C16:1) | periplasm | - | - | -
Lysophospholipase L1 (2-acylglycerophosphoethanolamine, n-C16:1) (periplasm) | 1-Acyl-sn-glycero-3-phosphoethanolamine (n-C16:1) + H2O → Sn-Glycero-3-phosphoethanolamine + H+ + Hexadecenoate (n-C16:1) | periplasm | - | WP_068860651.1 | -
Phospholipase A2 (phosphatidylethanolamine, n-C18:0) (periplasm) | H2O + Phosphatidylethanolamine (dioctadecanoyl, n-C18:0) → 1-Acyl-sn-glycero-3-phosphoethanolamine (n-C18:0) + H+ + Octadecanoate (n-C18:0) | periplasm | - | - | -
Lysophospholipase L1 (2-acylglycerophosphoethanolamine, n-C18:0) (periplasm) | 1-Acyl-sn-glycero-3-phosphoethanolamine (n-C18:0) + H2O → Sn-Glycero-3-phosphoethanolamine + H+ + Octadecanoate (n-C18:0) | periplasm | - | WP_068860651.1 | -
Phospholipase A2 (phosphatidylethanolamine, n-C18:1) (periplasm) | H2O + Phosphatidylethanolamine (dioctadec-11-enoyl, n-C18:1) → 1-Acyl-sn-glycero-3-phosphoethanolamine (n-C18:1) + H+ + Octadecenoate (n-C18:1) | periplasm | - | - | -
Lysophospholipase L1 (2-acylglycerophosphoethanolamine, n-C18:1) (periplasm) | 1-Acyl-sn-glycero-3-phosphoethanolamine (n-C18:1) + H2O → Sn-Glycero-3-phosphoethanolamine + H+ + Octadecenoate (n-C18:1) | periplasm | - | WP_068860651.1 | -